Carbohydrate-active enzymes of one genome, by CAZy family (locus or protein name [GenBank protein]).
Glycoside Hydrolases (GH) in 8 proteins; GlycosylTransferases (GT) in 33 proteins; Carbohydrate Esterases (CE) in 2 proteins; Carbohydrate-Binding Modules (CBM) in 1 proteins

GH13 (1): LXN10_07675 [XHE63051.1]
GH17+GT2 (1): LXN10_14035 [XHE61279.1]
GH23 (2): LXN10_09530 [XHE60403.1]; LXN10_15020 [XHE61467.1]
GH23+CBM50+CBM50 (1): LXN10_00470 [XHE61680.1]
GH102 (1): LXN10_05315 [XHE62593.1]
GH103 (1): LXN10_12865 [XHE61050.1]
GHnc (1): LXN10_07735 [XHE63063.1]
GT2 (4): LXN10_01925 [XHE61966.1]; LXN10_05585 [XHE62645.1]; LXN10_02320 [XHE62039.1]; LXN10_05480 [XHE62625.1]
GT4 (12): LXN10_06130 [XHE62753.1]; LXN10_05580 [XHE62644.1]; LXN10_11520 [XHE60782.1]; LXN10_01915 [XHE61964.1]; LXN10_03375 [XHE62238.1]; LXN10_05555 [XHE62640.1]; LXN10_01895 [XHE61960.1]; LXN10_01880 [XHE61957.1]; LXN10_05565 (fragment) [XHE63115.1]; LXN10_03390 [XHE62241.1]; LXN10_01870 (fragment) [XHE61955.1]; LXN10_05510 [XHE62631.1]
GT9 (4): LXN10_01920 (RfaQ) [XHE61965.1]; LXN10_01935 (WaaC) [XHE61968.1]; LXN10_01875 [XHE61956.1]; LXN10_01900 [XHE61961.1]
GT19 (1): LXN10_05900 (LpxB) [XHE62708.1]
GT28 (1): LXN10_03840 [XHE62320.1]
GT30 (1): LXN10_03235 (WaaA) [XHE63102.1]
GT51 (1): LXN10_03805 [XHE62313.1]
GT81 (1): LXN10_07670 [XHE63050.1]
GT118 (1): LXN10_03405 [XHE62244.1]
GT119 (2): LXN10_03845 [XHE62321.1]; LXN10_13255 [XHE61126.1]
GTnc (4): LXN10_05625 [XHE62653.1]; LXN10_01905 [XHE61962.1]; LXN10_04380 [XHE62412.1]; LXN10_05590 [XHE62646.1]
CE4 (1): LXN10_11735 (PuuE) [XHE60824.1]
CE11 (1): LXN10_08950 (LpxC) [XHE60288.1]

Together, these records describe Arcobacter iocasae KX21116.